Ethanolamine degradation in Photorhabdus laumondii subsp. laumondii TTO1

Class: Amine and polyamine degradation. Proteins placed by automatic annotation (unreviewed entries).

Member: ethanolamine ammonia-lyase (EC 4.3.1.7). Genes: eutB (plu2970, Q7N2V4)
  ethanolamine = acetaldehyde + NH4(+) [RHEA:15313]
